A KEGG organism pathway
Organism: Brachybacterium avium (Prokaryotes > Bacteria > Actinomycetota > Brachybacterium)
Projected from a reference pathway through KEGG orthologs, so not all of it need apply to this organism.
Only part of this genome's gene assignments is listed here.

Reactions:
OPC8-CoA => trans-2-Enoyl-OPC8-CoA. OPC8-CoA + FAD <=> trans-2-Enoyl-OPC8-CoA + FADH2 (R07888, EC 1.3.3.6). Catalysed by acyl-CoA oxidase: CFK39_04115.
OPC6-CoA => trans-2-Enoyl-OPC6-CoA. OPC6-CoA + FAD <=> trans-2-Enoyl-OPC6-CoA + FADH2 (R07892, EC 1.3.3.6). Catalysed by acyl-CoA oxidase: CFK39_04115.
OPC4-CoA => trans-2-Enoyl-OPC4-CoA. OPC4-CoA + FAD <=> trans-2-Enoyl-OPC4-CoA + FADH2 (R07896, EC 1.3.3.6). Catalysed by acyl-CoA oxidase: CFK39_04115.

This pathway is alpha-Linolenic acid metabolism - Brachybacterium avium.
KEGG pathway brv00592
Class: Metabolism > Lipid metabolism
